Gluconeogenesis in Actinacidiphila guanduensis

Class: Carbohydrate biosynthesis. Proteins placed by automatic annotation (unreviewed entries).

Member: phosphoenolpyruvate carboxykinase (GTP) (EC 4.1.1.32). Genes: pckG (SAMN05216259_103511, A0A1H0AER2)
  oxaloacetate + GTP = phosphoenolpyruvate + GDP + CO2 [RHEA:10388]
Member: fructose-bisphosphatase (EC 3.1.3.11). Genes: SAMN05216259_103469 (A0A1H0AAB1)
  beta-D-fructose 1,6-bisphosphate + H2O = beta-D-fructose 6-phosphate + phosphate [RHEA:11064]
Member: glucose-6-phosphate isomerase (EC 5.3.1.9). Genes: pgi (SAMN05216259_105408, A0A1H0DYT1)
  alpha-D-glucose 6-phosphate = beta-D-fructose 6-phosphate [RHEA:11816]
Member: triose-phosphate isomerase (EC 5.3.1.1). Genes: tpiA (SAMN05216259_105396, A0A1H0DYD1)
  D-glyceraldehyde 3-phosphate = dihydroxyacetone phosphate [RHEA:18585]
